Regulon: Araha.9614s0016 targets
Species: Arabidopsis halleri
Database: PlantRegMap
Method: promoter motif matches that lie in conserved elements or pass the FunTFBS conservation filter

Targets with a functional binding site (FunTFBS) (49):
Araha.12732s0003, Araha.1084s0014, Araha.11630s0005, Araha.3974s0010, Araha.1101s0008, Araha.3806s0018, Araha.5406s0003, Araha.5150s0003, Araha.15883s0002, Araha.17389s0001, Araha.14227s0011, Araha.26638s0002, Araha.12075s0002, Araha.48675s0012, Araha.16776s0002, Araha.2415s0005, Araha.13516s0010, Araha.1612s0021, Araha.11630s0006, Araha.18444s0003, Araha.1744s0006, Araha.12776s0003, Araha.8849s0002, Araha.41373s0002, Araha.20049s0003,
Araha.1159s0010, Araha.31673s0002, Araha.3147s0012, Araha.14933s0008, Araha.6174s0028, Araha.35580s0002, Araha.6929s0002, Araha.1435s0001, Araha.0028s0012, Araha.5900s0002, Araha.1871s0004, Araha.35014s0003, Araha.0265s0001, Araha.4056s0004, Araha.7989s0003, Araha.0722s0001, Araha.0293s0001, Araha.5438s0008, Araha.9462s0004, Araha.18996s0001, Araha.29128s0003, Araha.23239s0002, Araha.4747s0013, Araha.11808s0003

Targets with a motif in a conserved element (118):
Araha.0098s0001, Araha.0098s0002, Araha.0321s0006, Araha.0391s0007, Araha.0503s0010, Araha.0529s0002, Araha.0602s0014, Araha.0602s0025, Araha.0626s0007, Araha.0626s0008, Araha.0722s0004, Araha.0776s0003, Araha.0881s0016, Araha.0971s0021, Araha.10310s0007, Araha.10593s0001, Araha.10789s0009, Araha.11265s0002, Araha.1138s0014, Araha.1138s0015, Araha.1138s0024, Araha.1145s0004, Araha.1164s0012, Araha.11756s0312, Araha.12146s0007,
Araha.12581s0004, Araha.12817s0004, Araha.13291s0007, Araha.13516s0018, Araha.14088s0007, Araha.14704s0002, Araha.14813s0004, Araha.15447s0005, Araha.15483s0005, Araha.15609s0001, Araha.15627s0013, Araha.1615s0012, Araha.16550s0002, Araha.16804s0016, Araha.17303s0001, Araha.18448s0001, Araha.18525s0001, Araha.19012s0004, Araha.19208s0001, Araha.19286s0002, Araha.19411s0001, Araha.1949s0001, Araha.2163s0008, Araha.2214s0010, Araha.2296s0009,
Araha.2321s0007, Araha.23444s0005, Araha.23444s0006, Araha.24071s0004, Araha.24071s0005, Araha.24854s0001, Araha.24952s0001, Araha.25486s0001, Araha.25971s0004, Araha.26432s0002, Araha.27556s0003, Araha.2756s0001, Araha.2779s0008, Araha.29206s0002, Araha.29924s0003, Araha.30022s0004, Araha.3034s0045, Araha.31003s0002, Araha.3105s0044, Araha.3134s0009, Araha.3134s0017, Araha.32204s0002, Araha.3284s0022, Araha.3353s0003, Araha.3353s0004,
Araha.33615s0001, Araha.3362s0025, Araha.3405s0002, Araha.34834s0006, Araha.35000s0002, Araha.35397s0002, Araha.38495s0002, Araha.4262s0012, Araha.4309s0010, Araha.43517s0003, Araha.4414s0021, Araha.4590s0004, Araha.4629s0011, Araha.4629s0012, Araha.4647s0017, Araha.5006s0029, Araha.5144s0009, Araha.5372s0002, Araha.5498s0015, Araha.5635s0017, Araha.5855s0005, Araha.6102s0001, Araha.6308s0005, Araha.6424s0018, Araha.6604s0005,
Araha.6616s0006, Araha.6837s0006, Araha.6840s0001, Araha.7283s0002, Araha.7283s0008, Araha.7283s0009, Araha.7562s0003, Araha.7575s0001, Araha.7837s0023, Araha.8372s0001, Araha.8490s0006, Araha.8755s0004, Araha.8775s0004, Araha.9570s0012, Araha.9585s0004, Araha.9617s0006, Araha.9764s0015, Araha.9941s0009
